MapMan bin: Carbohydrate metabolism > fermentation > lactic acid fermentation
Species: Acer truncatum
Database: MapMan bin assignment (PLAZA 5.0)
Identifier: 3.11.2
Parent bin: Carbohydrate metabolism > fermentation
Child terms with annotated genes: Carbohydrate metabolism > fermentation > lactic acid fermentation > L-lactate dehydrogenase (2)

Carbohydrate metabolism > fermentation > lactic acid fermentation > L-lactate dehydrogenase (2):
- Atru.chr9.1342
- Atru.chr9.1341
